Organism: Streptococcus urinalis 2285-97. Proteins placed by automatic annotation (unreviewed entries).

Sub-pathway: D-alanine from L-alanine
Step 1 of 1: alanine racemase (EC 5.1.1.1). Genes: alr (STRUR_1798, G5KCX6)
  L-alanine = D-alanine [RHEA:20249]

Pathway: D-alanine biosynthesis (amino-acid biosynthesis) in Streptococcus urinalis 2285-97.
